Carbohydrate-active enzymes of one genome, by CAZy family (locus or protein name [GenBank protein]).
Glycoside Hydrolases (GH) in 58 proteins; GlycosylTransferases (GT) in 75 proteins; Polysaccharide Lyases (PL) in 2 proteins; Carbohydrate Esterases (CE) in 4 proteins; Carbohydrate-Binding Modules (CBM) in 8 proteins

GH1 (1): NE863_15415 [USJ22674.1]
GH2 (2): NE863_08820 [USJ25050.1]; NE863_20475 [USJ26343.1]
GH3 (2): NE863_06330 (NagZ) [USJ24590.1]; NE863_20970 [USJ26436.1]
GH4 (2): NE863_26500 [USJ26011.1]; NE863_26475 [USJ26006.1]
GH5 (1): NE863_19670 [USJ26191.1]
GH8 (1): NE863_21135 [USJ26912.1]
GH13 (2): NE863_01590 [USJ23714.1]; NE863_12690 [USJ22168.1]
GH16 (2): NE863_23145 [USJ26830.1]; NE863_23790 [USJ26951.1]
GH19 (1): NE863_07155 [USJ24737.1]
GH20 (2): NE863_20380 [USJ26324.1]; NE863_22235 [USJ26664.1]
GH23 (8): NE863_35810 [USJ28668.1]; NE863_35790 [USJ28624.1]; NE863_11320 [USJ21908.1]; NE863_03810 [USJ24125.1]; NE863_07420 [USJ24781.1]; NE863_11345 [USJ21913.1]; NE863_21400 [USJ26512.1]; NE863_10775 [USJ21807.1]
GH24 (1): NE863_32010 [USJ27119.1]
GH25 (3): NE863_11370 [USJ21917.1]; NE863_02515 [USJ23888.1]; NE863_26455 [USJ26002.1]
GH26 (2): NE863_15700 [USJ22727.1]; NE863_12015 [USJ22040.1]
GH28 (1): NE863_31745 [USJ27066.1]
GH32 (1): NE863_34200 [USJ27488.1]
GH33 (1): NE863_29905 [USJ28068.1]
GH42 (1): NE863_25490 [USJ25820.1]
GH43+CBM91 (1): NE863_08775 [USJ25041.1]
GH63 (1): NE863_25500 [USJ25822.1]
GH73 (1): NE863_34740 [USJ27581.1]
GH88 (1): NE863_31260 [USJ26979.1]
GH102 (1): NE863_17510 [USJ23061.1]
GH103 (4): NE863_18445 [USJ23231.1]; NE863_17335 [USJ23028.1]; NE863_11375 [USJ25333.1]; NE863_14960 [USJ22587.1]
GH105 (1): NE863_31740 [USJ27065.1]
GH144 (2): NE863_07640 [USJ24823.1]; NE863_11995 [USJ22036.1]
GH148 (1): NE863_21590 [USJ26920.1]
GH154 (1): NE863_31235 [USJ26975.1]
GHnc (4): NE863_28215 [USJ27778.1]; NE863_01460 [USJ25418.1]; NE863_24310 [USJ25605.1]; NE863_12080 [USJ22052.1]
GT1 (3): NE863_33320 (fragment) [USJ27344.1]; NE863_21480 [USJ26528.1]; NE863_21470 [USJ26526.1]
GT2 (20): NE863_15710 [USJ22729.1]; NE863_18925 [USJ23320.1]; NE863_23800 [USJ25518.1]; NE863_21585 [USJ26546.1]; NE863_24045 [USJ25557.1]; NE863_24035 [USJ25555.1]; NE863_07465 [USJ24790.1]; NE863_24770 [USJ25686.1]; NE863_24155 [USJ25577.1]; NE863_09690 [USJ25317.1]; NE863_23765 [USJ25512.1]; NE863_01535 [USJ23703.1]; NE863_23810 [USJ25520.1]; NE863_01180 [USJ23634.1]; NE863_21125 (BcsA) [USJ26464.1]; NE863_03720 [USJ24110.1]; NE863_23805 [USJ25519.1]; NE863_23775 [USJ25514.1]; NE863_23885 [USJ25535.1]; NE863_23950 [USJ25544.1]
GT2+GT4 (1): NE863_23850 [USJ25528.1]
GT4 (24): NE863_34085 [USJ27466.1]; NE863_24735 [USJ26870.1]; NE863_34070 [USJ27463.1]; NE863_21575 [USJ26919.1]; NE863_28380 (GlF) [USJ27806.1]; NE863_12030 [USJ22043.1]; NE863_04690 [USJ24291.1]; NE863_24680 [USJ25670.1]; NE863_21475 [USJ26527.1]; NE863_24835 [USJ25699.1]; NE863_23895 [USJ25537.1]; NE863_07475 [USJ24792.1]; NE863_24725 [USJ25678.1]; NE863_24125 [USJ25571.1]; NE863_23860 [USJ25530.1]; NE863_23910 [USJ25540.1]; NE863_24685 [USJ25671.1]; NE863_23575 [USJ25482.1]; NE863_21570 [USJ26544.1]; NE863_15275 [USJ22646.1]; NE863_21410 [USJ26514.1]; NE863_04675 [USJ24288.1]; NE863_07470 [USJ24791.1]; NE863_24150 [USJ25576.1]
GT4+GH1 (1): NE863_28370 [USJ27805.1]
GT5 (1): NE863_15145 (GlgA) [USJ22621.1]
GT8 (2): NE863_14590 [USJ22520.1]; NE863_02960 [USJ23964.1]
GT19 (1): NE863_06245 (LpxB) [USJ24573.1]
GT25 (1): NE863_08705 [USJ25028.1]
GT26 (1): NE863_01545 [USJ23705.1]
GT28 (1): NE863_11260 (MurG) [USJ21897.1]
GT30 (1): NE863_02195 (WaaA) [USJ23829.1]
GT35 (1): NE863_15130 [USJ25367.1]
GT41 (1): NE863_01420 [USJ23681.1]
GT51 (7): NE863_31640 [USJ27048.1]; NE863_05220 [USJ24386.1]; NE863_17095 (MtgA) [USJ22982.1]; NE863_26605 [USJ26031.1]; NE863_03555 [USJ24078.1]; NE863_21920 (PbpC) [USJ26606.1]; NE863_18160 [USJ23178.1]
GT83 (1): NE863_03715 [USJ24109.1]
GT84+GH189+GH94 (1): NE863_17175 (NdvB) [USJ22997.1]
GT119 (1): NE863_11265 (FtsW) [USJ21898.1]
GTnc (5): NE863_28385 [USJ27807.1]; NE863_15270 [USJ22645.1]; NE863_02350 [USJ23857.1]; NE863_23905 [USJ25539.1]; NE863_23795 [USJ25517.1]
PL1 (1): NE863_24830 (fragment) [USJ25698.1]
PL42 (1): NE863_23960 [USJ26860.1]
CE4 (2): NE863_12815 (PuuE) [USJ22192.1]; NE863_21820 (PuuE) [USJ26588.1]
CE9 (1): NE863_18260 (NagA) [USJ23198.1]
CE11 (1): NE863_11210 (LpxC) [USJ21887.1]
CBM4+GH9 (1): NE863_12670 [USJ22164.1]
CBM48+GH13 (2): NE863_15135 (GlgB) [USJ22619.1]; NE863_15155 (GlgX) [USJ22623.1]
CBM50 (3): NE863_17700 (LysM) [USJ23097.1]; NE863_14930 [USJ22581.1]; NE863_04085 [USJ24179.1]
CBM50+CBM50 (1): NE863_06385 [USJ24600.1]

This is Ensifer adhaerens M8.